[NiFe] hydrogenase maturation in Caloramator fervidus

Class: Protein modification. Proteins placed by automatic annotation (unreviewed entries).

Member. Genes: SAMN05660865_00961 (A0A1H5UPA5)
  C-terminal L-cysteinyl-[HypE protein] + carbamoyl phosphate + ATP + H2O = C-terminal S-carboxamide-L-cysteinyl-[HypE protein] + AMP + phosphate + diphosphate + H(+) [RHEA:55636]
